A KEGG organism pathway
Organism: Aminobacterium sp. MB27-C1 (Prokaryotes > Bacteria > Synergistota > Aminobacterium)
Genes are placed on KEGG's reference pathway by orthology. The organism may not use every step.

Reactions
- Acetyl phosphate <=> Acetate. ATP + Acetate <=> ADP + Acetyl phosphate (R00315, EC 2.7.2.1). Catalysed by acetate kinase: RBH88_04780.
- Taurine => 5-L-Glutamyl-taurine. (5-L-Glutamyl)-peptide + Taurine <=> Peptide + 5-L-Glutamyl-taurine (R01687, EC 2.3.2.2). Catalysed by gamma-glutamyltranspeptidase / glutathione hydrolase: ggt (RBH88_00420), RBH88_00880.

Name of this pathway: Taurine and hypotaurine metabolism - Aminobacterium sp. MB27-C1
KEGG pathway amiz00430
Class: Metabolism > Metabolism of other amino acids
